Efferocytosis - Amaranthus tricolor (tampala)
KEGG pathway atri04148
Organism: Amaranthus tricolor (tampala) (Eukaryotes > Plants > Eudicots > Amaranth family)
Genes are placed on KEGG's reference pathway by orthology. The organism may not use every step.
Class: Cellular Processes > Transport and catabolism

## Interactions and regulation (reference wiring, genes placed by orthology)
Key: -> activation, -| inhibition, => induced expression, =| repressed expression, --- binding, -+- dissociation, ..> indirect effect, -/- lost interaction, ... state change.
130820820 [DRS2] group (130820820 [DRS2], 130809252 [DRS2], 130812526 [DRS2], 130817287 [DRS2]) --- 130816076 [TMEM30]/130824357 [TMEM30]
130820820 [DRS2] group ... Phosphatidylserine
130814208 [MAP2K1] phosphorylates 130806032 [ERK]
130806032 [ERK] => 130798997 [ATP2A] (indirect effect)
130814604 [RAB5B] group (130814604 [RAB5B], 130818050 [RAB5C], 130828332 [RAB5C], 130816900 [RAB5C]) --- 130824380 [VPS3] group (130824380 [VPS3], 130811119 [VPS8], 130827877 [VPS11], 130810088 [VPS16], 130798439 [VPS18], 130825123 [VPS33A])
S-Adenosyl-L-methionine -> 130796706 [DNMT3]
130796706 [DNMT3] -| 130806092 [DUSP2S] (indirect effect)
130806092 [DUSP2S] -| 130806032 [ERK]
130818759 [PQLC2]/130808776 [PQLC2]/130808778 [PQLC2] ... L-Arginine
130827877 [VPS11] group (130827877 [VPS11], 130810088 [VPS16], 130798439 [VPS18], 130825123 [VPS33A], 130820697 [VPS39], 130807046 [VPS41]) --- 130804610 [RAB7A] group (130804610 [RAB7A], 130820745 [RAB7A], 130806494 [RAB7A], 130824599 [RAB7A], 130828760 [RAB7A], 130802693 [RAB7A], 130815282 [RAB7A])

## Genes
130823533: sphingosine kinase 2-like [K04718; EC 2.7.1.91]
130814927: sphingosine kinase 1-like [K04718; EC 2.7.1.91]
130806032: mitogen-activated protein kinase homolog NTF6-like [K04371; EC 2.7.11.24]
130814208: mitogen-activated protein kinase kinase 6 [K04368; EC 2.7.12.2]
130796706: PWWP domain-containing protein 1-like [K17398; EC 2.1.1.37]
130798997: calcium-transporting ATPase 3, endoplasmic reticulum-type [K05853; EC 7.2.2.10]
130806092: protein-tyrosine-phosphatase IBR5 [K04459; EC 3.1.3.16, 3.1.3.48]
130820820: phospholipid-transporting ATPase 3-like isoform X1 [K14802; EC 7.6.2.1]
130809252: phospholipid-transporting ATPase 3-like [K14802; EC 7.6.2.1]
130812526: phospholipid-transporting ATPase 1-like isoform X1 [K14802; EC 7.6.2.1]
130817287: phospholipid-transporting ATPase 1 [K14802; EC 7.6.2.1]
130816076: ALA-interacting subunit 3-like [K26935]
130824357: ALA-interacting subunit 3-like [K26935]
130805240: rac-like GTP-binding protein 5 [K04392]
130823894: rac-like GTP-binding protein RHO1 [K04392]
130824614: rac-like GTP-binding protein ARAC7 [K04392]
130797515: rac-like GTP-binding protein 5 [K04392]
130798670: rac-like GTP-binding protein 3 [K04392]
130798813: rac-like GTP-binding protein 5 [K04392]
130810903: rac-like GTP-binding protein 5 [K04392]
130797020: calreticulin-3-like isoform X1 [K08057]
130825073: calreticulin-like isoform X1 [K08057]
130825302: calreticulin-3 isoform X1 [K08057]
130828953: calreticulin [K08057]
130814604: ras-related protein RABF2a-like [K07888]
130818050: ras-related protein RHN1-like [K07889]
130828332: ras-related protein RHN1 [K07889]
130816900: ras-related protein RABF1 [K07889]
130824380: vacuolar sorting protein 3 isoform X1 [K20177]
130811119: uncharacterized protein LOC130811119 isoform X1 [K20178]
130827877: vacuolar protein-sorting-associated protein 11 homolog [K20179]
130810088: protein VACUOLELESS1 [K20180]
130798439: vacuolar sorting protein 18 [K20181]
130825123: vacuolar protein-sorting-associated protein 33 homolog [K20182]
130820697: vacuolar sorting protein 39 [K20183]
130807046: vacuolar protein sorting-associated protein 41 homolog [K20184]
130804610: ras-related protein RABG3c [K07897; EC 3.6.5.2]
130820745: ras-related protein Rab7-like [K07897; EC 3.6.5.2]
130806494: ras-related protein Rab7-like [K07897; EC 3.6.5.2]
130824599: ras-related protein Rab7A-like isoform X1 [K07897; EC 3.6.5.2]
130828760: ras-related protein Rab7 [K07897; EC 3.6.5.2]
130802693: ras-related protein Rab7 [K07897; EC 3.6.5.2]
130815282: ras-related protein Rab7A [K07897; EC 3.6.5.2]
130818759: probable vacuolar amino acid transporter YPQ1 [K23678]
130808776: probable vacuolar amino acid transporter YPQ3 isoform X1 [K23678]
130808778: uncharacterized protein LOC130808778 [K23678]
130811446: arginase 2, chloroplastic/mitochondrial-like isoform X1 [K01476; EC 3.5.3.1]
130827348: arginase 1, mitochondrial [K01476; EC 3.5.3.1]
130821202: cytochrome b-c1 complex subunit Rieske-4, mitochondrial-like [K00411; EC 7.1.1.8]
130808553: cytochrome b-c1 complex subunit Rieske-4, mitochondrial-like [K00411; EC 7.1.1.8]
130805513: triacylglycerol lipase 2 [K01052; EC 3.1.1.13]
130824853: triacylglycerol lipase 1 isoform X1 [K01052; EC 3.1.1.13]
